Mtus2
Organism: Mus musculus (translated from human by orthology)
Identifier: Q3UHD3
Protein name: Microtubule-associated tumor suppressor candidate 2 homolog

Regulation collected from pathway and interaction resources:
Creb1 (Cyclic AMP-responsive element-binding protein 1) activates Mtus2 [SPIKE; PMID 20864035]
Plk4 (Serine/threonine-protein kinase PLK4) acts on Mtus2 [HPRD, PhosphoPoint, SPIKE; PMID 16189514]
Binding partners, no direction known: 2010315B03Rik [HuRI, IntAct; PMID 30886144, 32296183]; 5730409E04Rik [HPRD, HuRI, IntAct; PMID 16189514, 25416956]; Aqp1 [HuRI, InnateDB; PMID 25416956]; Bysl [HuRI, InnateDB; PMID 25416956]; Ccdc116 [HuRI, IntAct; PMID 21516116, 25416956]; Ccdc6 [HINT, HuRI, IntAct; PMID 33961781, 32296183]; Cdc73 [HINT, HuRI, IntAct; PMID 25910212, 32296183]; Cdkl3 [HuRI, IntAct; PMID 31515488, 32296183]; Cep95 [HuRI, IntAct; PMID 31515488, 32296183]; Cog2 [HuRI, IntAct; PMID 31515488, 32296183]; Ddx6 [HuRI, IntAct; PMID 30886144, 32296183]; Fam110a [HuRI, IntAct; PMID 30886144, 32296183]; Fam161a [HuRI, IntAct; PMID 27107012, 32296183]; Fbxo34 [HuRI, IntAct; PMID 31515488, 32296183]; Gem [HuRI, IntAct; PMID 30886144, 32296183]; Gm14403 [HuRI, IntAct; PMID 30886144, 32296183]; Gm14410 [HuRI, IntAct; PMID 30886144, 32296183]; Gm14418 [HuRI, IntAct; PMID 30886144, 32296183]; Kat5 [HuRI, IntAct; PMID 31515488, 32296183]; Kifc3 [HuRI, IntAct; PMID 30886144, 32296183]; Lmo4 [HuRI, IntAct; PMID 30886144, 32296183]; Lnx1 [HuRI, IntAct; PMID 25416956, 29892012]; Mapre1 [HINT, IntAct; PMID 19543227, 23001180, 23595990]; Mos [HuRI, IntAct; PMID 30886144, 32296183]; Mrpl11 [HuRI, IntAct; PMID 27107012, 32296183]; Ndor1 [HuRI, IntAct; PMID 25416956, 31515488]; Ndor1 [HuRI, IntAct; PMID 25416956, 31515488]; Ntaq1 [HuRI, IntAct; PMID 27107012, 32296183]; Pkp2 [HINT, HuRI, IntAct; PMID 25910212, 25416956, 31515488, 32296183]; Prkaa2 [HuRI, IntAct; PMID 30886144, 32296183]
Binding partners, no direction known: Prpf31 [HINT, HuRI, IntAct; PMID 25910212, 32296183]; Psma1 [HuRI, IntAct, SPIKE; PMID 19060904, 21516116, 25416956]; Rcor3 [HuRI, IntAct; PMID 30886144, 32296183]; Ribc2 [HPRD, SPIKE; PMID 16189514]; Scnm1 [HuRI, IntAct; PMID 27107012, 32296183]; Sh3rf2 [HuRI, IntAct; PMID 31515488, 32296183]; Taf13 [HuRI, IntAct; PMID 31515488, 32296183]; Tbc1d22b [HuRI, IntAct; PMID 30886144, 32296183]; Tead4 [HINT, HuRI, IntAct; PMID 26871637, 32296183]; Thap7 [HuRI, IntAct; PMID 31515488, 32296183]; Tle5 [HuRI, InnateDB, IntAct; PMID 25416956, 27107012, 32296183]; Tsga10ip [HuRI, IntAct; PMID 25416956, 31515488, 32296183]; Ttc23 [HuRI, IntAct; PMID 30886144, 32296183]; Zfp617 [HuRI, IntAct; PMID 21516116, 25416956, 31515488]; Zfp64 [HPRD, SPIKE; PMID 16189514]; Znf329 [HuRI, IntAct; PMID 31515488, 32296183]; Znf655 [HPRD, SPIKE; PMID 16189514]